Pathway: Propanoate metabolism - Streptomyces nodosus
KEGG pathway snq00640
Organism: Streptomyces nodosus (Prokaryotes > Bacteria > Actinomycetota > Streptomyces)
The steps and any description are KEGG's general ones. This genome's genes are matched to them by orthology.
Class: Metabolism > Carbohydrate metabolism

Propanoyl-CoA metabolism, propanoyl-CoA => succinyl-CoA (module M00741, complete in this genome)
Step 1: Propanoyl-CoA => (S)-Methylmalonyl-CoA. ATP + Propanoyl-CoA + HCO3- <=> ADP + Orthophosphate + (S)-Methylmalonyl-CoA (R01859, EC 6.4.1.3). Catalysed by acetyl-CoA/propionyl-CoA/long-chain acyl-CoA carboxylase, biotin carboxylase, biotin carboxyl carrier protein: CP978_21185; propionyl-CoA/long-chain acyl-CoA carboxylase carboxyl transferase subunit: CP978_21210; acyl-CoA carboxylase epsilon subunit: CP978_21205.
Step 2: (S)-Methylmalonyl-CoA <=> (R)-Methylmalonyl-CoA. (R)-Methylmalonyl-CoA <=> (S)-Methylmalonyl-CoA (R02765, EC 5.1.99.1). Catalysed by methylmalonyl-CoA/ethylmalonyl-CoA epimerase: mce (CP978_23190).
Step 3: (R)-Methylmalonyl-CoA <=> Succinyl-CoA (R00833, EC 5.4.99.2). Catalysed by methylmalonyl-CoA mutase: CP978_30030, CP978_30035; methylmalonyl-CoA mutase, N-terminal domain: CP978_20830.

Further reactions
Propenoyl-CoA <=> 3-Hydroxypropionyl-CoA. 3-Hydroxypropionyl-CoA <=> Propenoyl-CoA + H2O (R03045, EC 4.2.1.17). Catalysed by enoyl-CoA hydratase: CP978_31700, CP978_23420; 3-hydroxyacyl-CoA dehydrogenase / enoyl-CoA hydratase / 3-hydroxybutyryl-CoA epimerase: CP978_28835.
3-Oxopropanoate => Acetyl-CoA. 3-Oxopropanoate + CoA + NAD+ <=> Acetyl-CoA + CO2 + NADH + H+ (R00705, EC 1.2.1.18, 1.2.1.27). Catalysed by malonate-semialdehyde dehydrogenase (acetylating) / methylmalonate-semialdehyde dehydrogenase: mmsA (CP978_12670), mmsA (CP978_31680).
3-Oxopropanoate => Acetyl-CoA. 3-Oxopropanoate + CoA + NADP+ <=> Acetyl-CoA + CO2 + NADPH + H+ (R00706, EC 1.2.1.18). Catalysed by malonate-semialdehyde dehydrogenase (acetylating) / methylmalonate-semialdehyde dehydrogenase: mmsA.
2-Methylcitrate => (Z)-But-2-ene-1,2,3-tricarboxylate. 2-Methylcitrate <=> (Z)-But-2-ene-1,2,3-tricarboxylate + H2O (R04424, EC 4.2.1.79). Catalysed by 2-methylcitrate dehydratase: CP978_30465.
Propanoyl-CoA <=> Propionyladenylate. Propionyladenylate + CoA <=> AMP + Propanoyl-CoA (R00926, EC 6.2.1.1). Catalysed by acetyl-CoA synthetase: acs (CP978_18620), CP978_26720.
Propionyladenylate <=> Propanoate. ATP + Propanoate <=> Diphosphate + Propionyladenylate (R01354, EC 6.2.1.1). Catalysed by acetyl-CoA synthetase: acs, CP978_26720.
Propanoyl phosphate <=> Propanoyl-CoA. Propanoyl-CoA + Orthophosphate <=> Propanoyl phosphate + CoA (R00921, EC 2.3.1.8). Catalysed by phosphate acetyltransferase: CP978_23300.
Thiamin diphosphate + 2-Oxobutanoate => 2-(alpha-Hydroxypropyl)thiamine diphosphate. 2-Oxobutanoate + Thiamin diphosphate <=> 2-(alpha-Hydroxypropyl)thiamine diphosphate + CO2 (R10996, EC 1.2.4.4). Catalysed by 2-oxoisovalerate dehydrogenase E1 component subunit alpha: pdhA (CP978_17690), pdhA (CP978_17755); 2-oxoisovalerate dehydrogenase E1 component subunit beta: CP978_17760, CP978_17695.
2-(alpha-Hydroxypropyl)thiamine diphosphate + Enzyme N6-(lipoyl)lysine <=> Enzyme N6-(S-propyldihydrolipoyl)lysine + Thiamin diphosphate (R10997, EC 1.2.4.4). Catalysed by 2-oxoisovalerate dehydrogenase E1 component subunit alpha: pdhA; 2-oxoisovalerate dehydrogenase E1 component subunit beta: CP978_17760, CP978_17695.
Enzyme N6-(S-propyldihydrolipoyl)lysine => Enzyme N6-(dihydrolipoyl)lysine + Propanoyl-CoA. Propanoyl-CoA + Enzyme N6-(dihydrolipoyl)lysine <=> CoA + Enzyme N6-(S-propyldihydrolipoyl)lysine (R10998, EC 2.3.1.168). Catalysed by 2-oxoisovalerate dehydrogenase E2 component (dihydrolipoyl transacylase): CP978_17765, CP978_17700.
Enzyme N6-(dihydrolipoyl)lysine => Enzyme N6-(lipoyl)lysine. Enzyme N6-(dihydrolipoyl)lysine + NAD+ <=> Enzyme N6-(lipoyl)lysine + NADH + H+ (R07618, EC 1.8.1.4). Catalysed by dihydrolipoyl dehydrogenase: lpdA (CP978_10515).
Propanoate <=> Propanoyl phosphate. ATP + Propanoate <=> ADP + Propanoyl phosphate (R01353, EC 2.7.2.1). Catalysed by acetate kinase: CP978_23295.
beta-Alanine <=> 3-Oxopropanoate. beta-Alanine + 2-Oxoglutarate <=> 3-Oxopropanoate + L-Glutamate (R00908, EC 2.6.1.19). Catalysed by 4-aminobutyrate aminotransferase: CP978_26935; 4-aminobutyrate aminotransferase / (S)-3-amino-2-methylpropionate transaminase / 5-aminovalerate transaminase: gabT (CP978_24390).
Acetyl-CoA => Malonyl-CoA. ATP + Acetyl-CoA + HCO3- <=> ADP + Orthophosphate + Malonyl-CoA (R00742, EC 6.4.1.2). Catalysed by acetyl-CoA/propionyl-CoA/long-chain acyl-CoA carboxylase, biotin carboxylase, biotin carboxyl carrier protein: CP978_21185.
(S)-Methylmalonate semialdehyde => Propanoyl-CoA. (S)-Methylmalonate semialdehyde + CoA + NAD+ <=> Propanoyl-CoA + CO2 + NADH + H+ (R00935, EC 1.2.1.27). Catalysed by malonate-semialdehyde dehydrogenase (acetylating) / methylmalonate-semialdehyde dehydrogenase: mmsA.
Succinate <=> Succinyl-CoA. ATP + Succinate + CoA <=> ADP + Orthophosphate + Succinyl-CoA (R00405, EC 6.2.1.5). Catalysed by succinyl-CoA synthetase alpha subunit: sucD (CP978_20595); succinyl-CoA synthetase beta subunit: CP978_20590.
2-Hydroxybutanoic acid <=> 2-Oxobutanoate. 2-Hydroxybutanoic acid + NAD+ <=> 2-Oxobutanoate + NADH + H+ (R01000, EC 1.1.1.27). Catalysed by L-lactate dehydrogenase: CP978_14355, CP978_33195.

Compounds on the reference map, across all species
Acetyl-CoA; Succinate; Thiamin diphosphate; Malonyl-CoA; Succinyl-CoA; beta-Alanine; Propanoyl-CoA; 2-Oxobutanoate; Glycerone phosphate; Propanoate; (S)-Lactate; 3-Oxopropanoate; (S)-Lactaldehyde; Propanal; Acrylic acid; Methylglyoxal; Propane-1,2-diol; (S)-Methylmalonyl-CoA; Propynoate; Lactoyl-CoA; Propenoyl-CoA; 3-Hydroxypropanoate; (R)-Methylmalonyl-CoA; Methylmalonate; 2-Methylcitrate; beta-Alanyl-CoA; Propanoyl phosphate; (Z)-But-2-ene-1,2,3-tricarboxylate; (2S,3R)-3-Hydroxybutane-1,2,3-tricarboxylate; Hydroxyacetone; 3-Hydroxypropionyl-CoA; Propane-1-ol; Propionyladenylate; 2-Hydroxybutanoic acid; 3-Oxopropionyl-CoA; (S)-Methylmalonate semialdehyde; Enzyme N6-(lipoyl)lysine; Enzyme N6-(dihydrolipoyl)lysine; 2-(alpha-Hydroxypropyl)thiamine diphosphate; Enzyme N6-(S-propyldihydrolipoyl)lysine; 2-Methyl-trans-aconitate

Modules complete in this genome
Propanoyl-CoA metabolism, propanoyl-CoA => succinyl-CoA (M00741)

Related pathways
Glycolysis / Gluconeogenesis; Citrate cycle (TCA cycle); Glycine, serine and threonine metabolism; Cysteine and methionine metabolism; Valine, leucine and isoleucine degradation; beta-Alanine metabolism; Pyruvate metabolism; C5-Branched dibasic acid metabolism; Pantothenate and CoA biosynthesis
